CRISPR-Cas system in Komagataeibacter xylinus E25

Genome GCF_000550765.1 (Alphaproteobacteria); 1 of 46 orthologous groups present.

- Csa3, CRISPR-associated protein Csa3, CARF domain (COG3415): H845_RS07140 (WP_025438414.1, 366 aa), H845_RS16850 (WP_025440056.1, 331 aa), H845_RS18260 (WP_198133929.1, 352 aa), H845_RS18335 (WP_095666480.1, 355 aa), H845_RS18485 (WP_208599478.1, 315 aa), H845_RS18490 (WP_095666490.1, 315 aa), H845_RS19125 (WP_085948209.1, 352 aa), H845_RS19295 (WP_117126038.1, 315 aa)
Not found in this genome: Cas3 (COG1203), Csm5 (COG1332), Cmr4 (COG1336), Csm3 (COG1337), Cas2 (COG1343), Cas10 (COG1353), Cmr1 (COG1367), Csm2 (COG1421), Cas4 (COG1468), Csx1 (COG1517), Cas1 (COG1518), Csm4 (COG1567), Cas6 (COG1583), Cmr6 (COG1604), Cas5 (COG1688), Cmr3 (COG1769), Cas7 (COG1857), Cas3 (COG2254), Cmr5 (COG3337), Cas9 (COG3513), Cas7 (COG3649), Csm6 (COG4006), Cas4 (COG4343), Cas6a (COG5551), Cas10d (COG5930), Cas12a (COG5931), Cas3f (COG5932), Cas5f (COG5933), Cas6e (COG5934), Cas6f (COG5935), Cas7f (COG5936), Cas8a4 (COG5937), Cas8b1 (COG5938), Cas8b2 (COG5939), Cas8b3 (COG5940), Cas8c (COG5941), Cas8e (COG5942), Cas8f (COG5943), Cas8g1 (COG5944), Csb1gr7 (COG5945), Csb5gr5 (COG5946), Csc1gr5 (COG5947), Csc2gr7 (COG5948), Cse2gr11 (COG5949), Csx10gr5 (COG5950)
